Organism: Candidatus Formimonas warabiya. Proteins placed by automatic annotation (unreviewed entries).

Sub-pathway: CO(2) and NH(3) from carbamoyl phosphate
Step 1 of 1: carbamate kinase (EC 2.7.2.2). Genes: DCMF_08985 (A0A3G1KRX8)
  hydrogencarbonate + NH4(+) + ATP = carbamoyl phosphate + ADP + H2O + H(+) [RHEA:10152]

Pathway: carbamoyl phosphate degradation (metabolic intermediate metabolism) in Candidatus Formimonas warabiya.
